Butanoate metabolism - Prescottella defluvii
KEGG pathway pdef00650
Organism: Prescottella defluvii (Prokaryotes > Bacteria > Actinomycetota > Prescottella)
Projected from a reference pathway through KEGG orthologs, so not all of it need apply to this organism.
Class: Metabolism > Carbohydrate metabolism

GABA (gamma-Aminobutyrate) shunt (module M00027, complete in this genome):
(1) L-Glutamate => 4-Aminobutanoate. L-Glutamate <=> 4-Aminobutanoate + CO2 (R00261, EC 4.1.1.15). Catalysed by glutamate decarboxylase: P9209_03765, P9209_17390.
(2) 4-Aminobutanoate <=> Succinate semialdehyde. 4-Aminobutanoate + 2-Oxoglutarate <=> Succinate semialdehyde + L-Glutamate (R01648, EC 2.6.1.19). Catalysed by 4-aminobutyrate aminotransferase: P9209_14500; 4-aminobutyrate aminotransferase / (S)-3-amino-2-methylpropionate transaminase / 5-aminovalerate transaminase: gabT (P9209_29340).
(3) Succinate semialdehyde => Succinate. Succinate semialdehyde + NAD+ + H2O <=> Succinate + NADH + H+ (R00713, EC 1.2.1.16). Catalysed by succinate-semialdehyde dehydrogenase / glutarate-semialdehyde dehydrogenase: P9209_05615, P9209_26455, P9209_29345. Alternatively: Succinate semialdehyde + NADP+ + H2O <=> Succinate + NADPH + H+ (R00714, EC 1.2.1.16, 1.2.1.79). Catalysed by succinate-semialdehyde dehydrogenase / glutarate-semialdehyde dehydrogenase: P9209_05615, P9209_26455, P9209_29345.

Further reactions:
* Acetyl-CoA <=> Acetoacetyl-CoA. 2 Acetyl-CoA <=> CoA + Acetoacetyl-CoA (R00238, EC 2.3.1.9). Catalysed by acetyl-CoA C-acetyltransferase: P9209_05580, P9209_05725, P9209_21850, P9209_26820, P9209_27410, P9209_28940.
* Acetoacetate <=> Acetoacetyl-CoA. Succinyl-CoA + Acetoacetate <=> Succinate + Acetoacetyl-CoA (R00410, EC 2.8.3.5). Catalysed by 3-oxoacid CoA-transferase subunit A: P9209_11900; 3-oxoacid CoA-transferase subunit B: P9209_05325, P9209_10380, P9209_11905.
* Acetoacetate => Acetoacetyl-CoA. ATP + Acetoacetate + CoA <=> AMP + Diphosphate + Acetoacetyl-CoA (R01357, EC 6.2.1.16). Catalysed by acetoacetyl-CoA synthetase: P9209_27655.
* Propan-2-ol <=> Acetone. Propan-2-ol + NAD+ <=> Acetone + NADH + H+ (R10703, EC 1.1.1.-). Catalysed by NAD+-dependent secondary alcohol dehydrogenase Adh1: P9209_28400.
* Succinate <=> Fumarate. Quinone + Succinate <=> Hydroquinone + Fumarate (R02164, EC 1.3.5.1). Catalysed by succinate dehydrogenase flavoprotein subunit: P9209_16580; succinate dehydrogenase iron-sulfur subunit: P9209_11445; succinate dehydrogenase membrane anchor subunit: P9209_11455.
* Pyruvate => (S)-2-Acetolactate. (S)-2-Acetolactate + CO2 <=> 2 Pyruvate (R00226, EC 2.2.1.6). Catalysed by acetolactate synthase I/II/III large subunit: P9209_13080; acetolactate synthase I/III small subunit: ilvN (P9209_13085).
* (R)-Acetoin <=> (R,R)-Butane-2,3-diol. (R,R)-Butane-2,3-diol + NAD+ <=> (R)-Acetoin + NADH + H+ (R02946, EC 1.1.1.4). Catalysed by (R,R)-butanediol dehydrogenase / meso-butanediol dehydrogenase / diacetyl reductase: P9209_05465, P9209_07230, P9209_25280.
* Diacetyl => (R)-Acetoin. (R)-Acetoin + NAD+ <=> Diacetyl + NADH + H+ (R02855, EC 1.1.1.303). Catalysed by (R,R)-butanediol dehydrogenase / meso-butanediol dehydrogenase / diacetyl reductase: P9209_05465, P9209_07230, P9209_25280.
* Butanal => Butanoyl-CoA. Butanal + CoA + NAD+ <=> Butanoyl-CoA + NADH + H+ (R01172, EC 1.2.1.10). Catalysed by acetaldehyde dehydrogenase: P9209_29095.
* Crotonoyl-CoA <=> (S)-3-Hydroxybutanoyl-CoA. (S)-3-Hydroxybutanoyl-CoA <=> Crotonoyl-CoA + H2O (R03026, EC 4.2.1.17). Catalysed by enoyl-CoA hydratase: P9209_23090, P9209_24820.
* (S)-3-Hydroxybutanoyl-CoA <=> Acetoacetyl-CoA. (S)-3-Hydroxybutanoyl-CoA + NADP+ <=> Acetoacetyl-CoA + NADPH + H+ (R01976, EC 1.1.1.157). Catalysed by 3-hydroxybutyryl-CoA dehydrogenase: P9209_06255, P9209_07305, P9209_09055, P9209_24840.
* (R)-3-Hydroxybutanoyl-CoA <=> Acetoacetyl-CoA. (R)-3-Hydroxybutanoyl-CoA + NADP+ <=> Acetoacetyl-CoA + NADPH + H+ (R01977, EC 1.1.1.36). Catalysed by acetoacetyl-CoA reductase: P9209_04155.
* (R)-3-Hydroxybutanoyl-CoA <=> Poly-beta-hydroxybutyrate. n (R)-3-Hydroxybutanoyl-CoA <=> Poly-beta-hydroxybutyrate + n CoA (R04254, EC 2.3.1.304). Catalysed by poly[(R)-3-hydroxyalkanoate] polymerase subunit PhaC: P9209_25720.
* Succinyl-CoA <=> Succinate. Succinyl-CoA + Acetate <=> Acetyl-CoA + Succinate (R10343, EC 2.8.3.18). Catalysed by succinyl-CoA:acetate CoA-transferase: P9209_04715.
* meso-2,3-Butanediol <=> (S)-Acetoin. meso-2,3-Butanediol + NAD+ <=> (S)-Acetoin + NADH + H+ (R10504, EC 1.1.1.-). Catalysed by (R,R)-butanediol dehydrogenase / meso-butanediol dehydrogenase / diacetyl reductase: P9209_05465, P9209_07230, P9209_25280.

Compounds on the reference map, across all species:
Pyruvate; Acetyl-CoA; L-Glutamate; 2-Oxoglutarate; Succinate; Succinyl-CoA; Fumarate; Methanol; Butanoyl-CoA; Acetoacetate; Acetone; Succinate semialdehyde; Butanoic acid; Acetoacetyl-CoA; 4-Aminobutanoate; (S)-3-Hydroxy-3-methylglutaryl-CoA; (R)-Malate; Diacetyl; (R)-Acetoin; Crotonoyl-CoA; 4-Hydroxybutanoic acid; (R)-3-Hydroxybutanoate; (S)-3-Hydroxybutanoyl-CoA; Maleic acid; Butanal; (S)-Acetoin; Propan-2-ol; Vinylacetyl-CoA; Glutaconyl-1-CoA; Butanoylphosphate; 2-Hydroxyglutarate; (R,R)-Butane-2,3-diol; (S,S)-Butane-2,3-diol; 2-Hydroxyglutaryl-CoA; (R)-3-Hydroxybutanoyl-CoA; (R)-3-((R)-3-Hydroxybutanoyloxy)butanoate; (S)-2-Acetolactate; 1-Butanol; Poly-beta-hydroxybutyrate; 3-Butynoate; 3-Butyn-1-al; 3-Butyn-1-ol; 4-Hydroxybutyryl-CoA; Methyl acetate; meso-2,3-Butanediol; Propane; Butane

Modules complete in this genome:
* GABA (gamma-Aminobutyrate) shunt (M00027)

Related pathways:
* Glycolysis / Gluconeogenesis; Citrate cycle (TCA cycle); Alanine, aspartate and glutamate metabolism; Arginine and proline metabolism; Pyruvate metabolism; Vitamin B6 metabolism
